EMBL GEMs Xiangella phaseoli CGMCC 4 7038: Fatty Acid Degradation
Organism: Xiangella phaseoli CGMCC 4 7038
3 reactions and 8 genes.
The model file names no subsystems; reactions are grouped by the subsystem or pathway that their identifiers have in BiGG, VMH, KEGG or MetaCyc, so a group may be only a fragment of its pathway.

1. Acyl-CoA dehydrogenase (butanoyl-CoA) (ACOAD1), EC 1.3.99.2
   Crotonoyl-CoA + H+ + NADH → Butanoyl-CoA + NAD+  (cytosol)
   Genes: WP_092376193.1 or WP_092379722.1 or WP_092380727.1 or WP_092381388.1

2. Acyl-CoA dehydrogenase (hexanoyl-CoA) (ACOAD2), EC 1.3.1.44
   H+ + Trans-Hex-2-enoyl-CoA + NADH → Hexanoyl-CoA (n-C6:0CoA) + NAD+  (cytosol)
   Genes: WP_092376193.1 or WP_092380727.1

3. Fatty acid  CoA ligase  tetradecanoate (FACOAL140)
   ATP + CoA + Tetradecanoate (n-C14:0) → AMP + Diphosphate + Tetradecanoyl-CoA (n-C14:0CoA)  (cytosol)
   Genes: WP_092376260.1 or WP_092379682.1 or WP_092381142.1 or WP_092381474.1

Genes: WP_092376193.1, WP_092379722.1, WP_092380727.1, WP_092381388.1, WP_092376260.1, WP_092379682.1, WP_092381142.1, WP_092381474.1